AMP biosynthesis via de novo pathway in Shimia abyssi

Class: Purine metabolism. Proteins placed by automatic annotation (unreviewed entries).

Sub-pathway: AMP from IMP
Step 1 of 2: adenylosuccinate synthase (EC 6.3.4.4). Genes: purA (CLV88_101180, A0A2P8FJ57)
  IMP + L-aspartate + GTP = N(6)-(1,2-dicarboxyethyl)-AMP + GDP + phosphate + 2 H(+) [RHEA:15753]
Step 2 of 2: adenylosuccinate lyase (EC 4.3.2.2). Genes: CLV88_10183 (A0A2P8FIX1)
  N(6)-(1,2-dicarboxyethyl)-AMP = fumarate + AMP [RHEA:16853]
  (2S)-2-[5-amino-1-(5-phospho-beta-D-ribosyl)imidazole-4-carboxamido]succinate = 5-amino-1-(5-phospho-beta-D-ribosyl)imidazole-4-carboxamide + fumarate [RHEA:23920]
